Organism: Brucella ovis ATCC 25840. Proteins placed by automatic annotation (unreviewed entries).

Member: 3-hydroxyacyl-CoA dehydrogenase (EC 1.1.1.35). Genes: fadB (BOV_A0744, A0A0H3AVJ4)
  a (3S)-3-hydroxyacyl-CoA + NAD(+) = a 3-oxoacyl-CoA + NADH + H(+) [RHEA:22432]

Pathway: fatty acid beta-oxidation (lipid metabolism) in Brucella ovis ATCC 25840.
